Organism: Theobroma cacao

Inferred computationally, by protein orthology, from the curated rice pathway; names of forms and residue numbers follow that pathway's proteins.

Steps (the source gives no order; links and order are inferred where one step's product is used by another):

Reaction 1: Expression of PRR95
Outputs: Homologues of PRR95
Takes place in: nucleoplasm
Where:
  Homologues of PRR95 = any of TCM_005034, TCM_015513
Next: step 2

Reaction 2: Expression of CCA1
Outputs: TCM_005021
Takes place in: nucleoplasm
Activators (+): CK2 alpha:CK2 beta | PIF3:PHYA
Inhibitors (-): Homologues of PRR73 | Homologues of PRR95 | TCM_007700
Where:
  CK2 alpha:CK2 beta = complex of Homologues of CK2 beta, TCM_000773
  Homologues of CK2 beta = any of TCM_015820, TCM_005782
  Homologues of PRR73 = any of TCM_022066, TCM_041985, TCM_043038
  PIF3:PHYA = complex of Ghost homologue of PIF3, TCM_047056
Next: step 4, step 3

Reaction 3: Phosphorylation of CCA1
Equation: TCM_005021 + ATP → ADP + phosphorylated TCM_005021
Takes place in: nucleoplasm
Enzyme or catalyst: CK2 alpha:CK2 beta, protein serine/threonine kinase activity (EC 2.7.11.-)
Next: step 4

Reaction 4: Expression of PRR1/TOC1
Outputs: TCM_014102
Takes place in: nucleoplasm
Inhibitors (-): TCM_005021
Next: step 5, step 6

Reaction 5: Expression of CHE
Outputs: TCM_007700
Takes place in: nucleoplasm
Inhibitors (-): TCM_014102
Next: step 2

Reaction 6: ubiquitin mediated degradation of TOC1
Inputs: TCM_014102
Takes place in: nucleoplasm
Inhibitors (-): ZTL:GI
Where:
  ZTL:GI = complex of TCM_039159, Ghost homologue of OsGI

Reaction 7: conversion of active PHYA into inactive PHYA
Equation: TCM_047056 (active) → TCM_047056 (inactive)
Takes place in: cytosol
Next: step 9, step 8

Reaction 8: conversion of inactive PHYA into active PHYA
Equation: TCM_047056 (inactive) → TCM_047056 (active)
Takes place in: cytosol
Next: step 9, step 7

Reaction 9: translocation of PHYA from cytosol to nucleoplasm
Equation: TCM_047056 [cytosol] → TCM_047056 [nucleoplasm]

Reaction 10: conversion of active PHYB into inactive PHYB
Equation: TCM_021372 (active) → TCM_021372 (inactive)
Takes place in: cytosol
Activators (+): Far-red light
Where:
  Far-red light = photon
Next: step 12, step 11

Reaction 11: conversion of inactive PHYB into active PHYB
Equation: TCM_021372 (inactive) → TCM_021372 (active)
Takes place in: cytosol
Activators (+): Red light
Where:
  Red light = photon
Next: step 12, step 10

Reaction 12: translocation of PHYB from cytosol to nucleoplasm
Equation: TCM_021372 [cytosol] → TCM_021372 [nucleoplasm]

Reaction 13: Activation of CRY
Outputs: CRY
Takes place in: nucleoplasm
Activators (+): Blue light
Where:
  CRY = any of TCM_034899, TCM_020885
  Blue light = photon
Next: step 14

Reaction 14: Formation of COP1:SPA1 complex
Equation: Homologues of COP1 + Homologues of SPA1 → COP1:SPA1
Takes place in: nucleoplasm
Inhibitors (-): CRY
Where:
  Homologues of COP1 = any of TCM_002185, TCM_030323
  Homologues of SPA1 = any of TCM_005195, TCM_016403
  COP1:SPA1 = complex of Homologues of COP1, Homologues of SPA1
Next: step 15

Reaction 15: ubiquitin mediated degradation of HY5
Inputs: TCM_038392
Takes place in: nucleoplasm
Inhibitors (-): COP1:SPA1

Members (21): TCM_000773, TCM_002185, TCM_005021, TCM_005034, TCM_005195, TCM_005782, TCM_007700, TCM_014102, TCM_015513, TCM_015820, TCM_016403, TCM_020885, TCM_021372, TCM_022066, TCM_030323, TCM_034899, TCM_038392, TCM_039159, TCM_041985, TCM_043038, TCM_047056

These steps make up the pathway: Circadian rhythm
Plant Reactome R-TCA-8933811; GO: circadian rhythm (GO:0007623)